# Taurine and hypotaurine metabolism - Desulfovibrio fairfieldensis
KEGG pathway dfi00430
Organism: Desulfovibrio fairfieldensis (Prokaryotes > Bacteria > Thermodesulfobacteriota > Desulfovibrio)
Genes are placed on KEGG's reference pathway by orthology. The organism may not use every step.
Class: Metabolism > Metabolism of other amino acids

Phosphate acetyltransferase-acetate kinase pathway, acetyl-CoA => acetate (module M00579, complete in this genome):
(1) Acetyl-CoA <=> Acetyl phosphate. Acetyl-CoA + Orthophosphate <=> CoA + Acetyl phosphate (R00230, EC 2.3.1.8). Catalysed by phosphate acetyltransferase: AXF13_15610.
(2) Acetyl phosphate <=> Acetate. ATP + Acetate <=> ADP + Acetyl phosphate (R00315, EC 2.7.2.1). Catalysed by acetate kinase: AXF13_15605.

Further reactions:
- Sulfoacetaldehyde => Acetyl phosphate + Sulfite. Sulfoacetaldehyde + Orthophosphate <=> Acetyl phosphate + Sulfite (R05651, EC 2.3.3.15). Catalysed by sulfoacetaldehyde acetyltransferase: AXF13_15110.
- Sulfoacetaldehyde => 2-Hydroxyethanesulfonate. 2-Hydroxyethanesulfonate + NAD+ <=> Sulfoacetaldehyde + NADH + H+ (R13009, EC 1.1.1.433). Catalysed by sulfoacetaldehyde reductase (NADH): AXF13_01465.
- 2-Hydroxyethanesulfonate => Acetaldehyde. 2-Hydroxyethanesulfonate <=> Acetaldehyde + Sulfite (R12763, EC 4.4.1.38). Catalysed by isethionate sulfite-lyase: AXF13_05515; isethionate sulfite-lyase activating enzyme: AXF13_05520.
- Taurine + Pyruvate <=> Sulfoacetaldehyde + L-Alanine (R05652, EC 2.6.1.77). Catalysed by taurine-pyruvate aminotransferase: AXF13_01545.

Modules complete in this genome:
- Phosphate acetyltransferase-acetate kinase pathway, acetyl-CoA => acetate (M00579)
